Heme synthesis in Photorhabdus luminescens H1 H1 C1
Subsystem of AGORA2 Photorhabdus luminescens H1 H1 C1, a genome-scale metabolic model of Photorhabdus luminescens H1 H1 C1, version 2.01. It holds 9 reactions and 9 genes.
Reactions are grouped by the subsystem they have in other AGORA2 strains.

reaction | equation | compartment | EC | gene rule | PMID
FCLTc: Ferrochelatase, Cytosol | Fe2+ + Protoporphyrin -> 2 proton + Protoheme | cytoplasm | - | C6H66_RS00420 | -
HEMEOS: Heme O synthase | Farnesyl diphosphate + Water + Protoheme -> Heme O + Diphosphate | cytoplasm | 2.5.1.- | C6H66_RS00200 | -
G1SAT: glutamate-1-semialdehyde aminotransferase | L-Glutamate 1-semialdehyde <-> 5-Amino-4-oxopentanoate | cytoplasm | 5.4.3.8 | C6H66_RS19625 or C6H66_RS18280 | -
PPBNGS: Porphobilinogen Synthase | 2 5-Amino-4-oxopentanoate -> 2 Water + proton + Porphobilinogen | cytoplasm | 4.2.1.24 | C6H66_RS04295 | -
HMBS: Hydroxymethylbilane Synthase | Water + 4 Porphobilinogen -> Hydroxymethylbilane + 4 Ammonium | cytoplasm | 2.5.1.61, 4.3.1.8 | C6H66_RS04760 | -
UPP3S: Uroporphyrinogen-Iii Synthase | Hydroxymethylbilane -> Water + Uroporphyrinogen III | cytoplasm | 4.2.1.75 | C6H66_RS04755 | -
UPPDC1: Uroporphyrinogen Decarboxylase (Uroporphyrinogen Iii) | 4 proton + Uroporphyrinogen III -> 4 Carbon dioxide + Coproporphyrinogen III | cytoplasm | 4.1.1.37 | C6H66_RS04470 | -
CPPPGO: Coproporphyrinogen Oxidase (O2 Required) | Coproporphyrinogen III + 2 proton + O2 -> 2 Carbon dioxide + 2 Water + Protoporphyrinogen IX | cytoplasm | 1.3.3.3 | C6H66_RS14060 | -
UPPDC2b: uroporphyrinogen decarboxylase (uroporphyrinogen I) | UroporphyrinogenI + 4 proton -> 4 Carbon dioxide + Coproporphyrinogen I | cytoplasm | 4.1.1.37 | C6H66_RS04470 | -

Genes: C6H66_RS14060, C6H66_RS00420, C6H66_RS19625, C6H66_RS18280, C6H66_RS00200, C6H66_RS04760, C6H66_RS04295, C6H66_RS04755, C6H66_RS04470